Organism: Beta vulgaris
Source: MapMan bin assignment (PLAZA 5.0)

Genes assigned to this bin (2):
- EL10Ac9g22134
- EL10Ac8g18491

MapMan bin: Protein homeostasis > ubiquitin-proteasome system > N-degron pathways > Pro/N-degron pathway > GID ubiquitination complex > ubiquitin ligase component GID2
Identifier: 19.2.1.3.1.2
Parent bin: Protein homeostasis > ubiquitin-proteasome system > N-degron pathways > Pro/N-degron pathway > GID ubiquitination complex
